Organism: Streptomonospora litoralis M2, genome GCF_004323735.1 (Actinomycetota); 4 of 7 orthologous groups of one pathway present.

- Dcd, dCTP deaminase (COG0717; EC 3.5.4.13): EKD16_RS23005 (WP_131101325.1, 198 aa)
  dCTP + H2O + H(+) = dUTP + NH4(+)
- Dut, dUTP pyrophosphatase (dUTPase) (COG0756; EC 3.6.1.23): EKD16_RS14405 (WP_131098857.1, 158 aa)
  dUTP + H2O = dUMP + diphosphate + H(+)
- ThyX, Thymidylate synthase, FAD-dependent (COG1351; EC 2.1.1.148): EKD16_RS11430 (WP_131098367.1, 265 aa)
  dUMP + (6R)-5,10-methylene-5,6,7,8-tetrahydrofolate + NADPH + H(+) = dTMP + (6S)-5,6,7,8-tetrahydrofolate + NADP(+)
- Tmk, Thymidylate kinase (COG0125; EC 2.7.4.9): EKD16_RS21230 (WP_131100748.1, 815 aa)
  dTMP + ATP = dTDP + ADP
Not found in this genome: NrdD (COG1328), Dut2 (COG4508), ThyA (COG0207)

Pathway or system: Thymidylate biosynthesis.
